Fatty acid biosynthesis in Actinoplanes lutulentus

Class: Lipid metabolism. Proteins placed by automatic annotation (unreviewed entries).

Member: beta-ketoacyl-[acyl-carrier-protein] synthase III (EC 2.3.1.180). Genes: fabH (B0I29_104319, A0A327ZEK2)
  malonyl-[ACP] + acetyl-CoA + H(+) = 3-oxobutanoyl-[ACP] + CO2 + CoA [RHEA:12080]
Member: beta-ketoacyl-[acyl-carrier-protein] synthase I (EC 2.3.1.41); beta-ketoacyl-[acyl-carrier-protein] synthase II (EC 2.3.1.179). Genes: B0I29_117177 (A0A327Z3P5), B0I29_104321 (A0A327ZEZ7)
  a fatty acyl-[ACP] + malonyl-[ACP] + H(+) = a 3-oxoacyl-[ACP] + holo-[ACP] + CO2 [RHEA:22836]
  (9Z)-hexadecenoyl-[ACP] + malonyl-[ACP] + H(+) = 3-oxo-(11Z)-octadecenoyl-[ACP] + holo-[ACP] + CO2 [RHEA:55040]
Other members. Genes: acpP (B0I29_104320, A0A327ZMC1)
